Carbohydrate-active enzymes of one genome, by CAZy family (locus or protein name [GenBank protein]).
Glycoside Hydrolases (GH) in 64 proteins; GlycosylTransferases (GT) in 48 proteins; Polysaccharide Lyases (PL) in 1 proteins; Carbohydrate Esterases (CE) in 5 proteins; Carbohydrate-Binding Modules (CBM) in 15 proteins

GH1 (8): C0076_09405 [AUN56476.1]; C0076_15550 [AUN57616.1]; C0076_22760 [AUN58932.1]; C0076_19180 [AUN58272.1]; C0076_21905 [AUN58768.1]; C0076_21815 [AUN58751.1]; C0076_20485 [AUN58506.1]; C0076_23180 [AUN59010.1]
GH2 (2): C0076_12250 [AUN57002.1]; C0076_13690 (LacZ) [AUN57272.1]
GH3 (3): C0076_19145 [AUN58265.1]; C0076_21315 [AUN58661.1]; C0076_10785 [AUN56729.1]
GH4 (7): C0076_12140 [AUN56985.1]; C0076_02280 [AUN55191.1]; C0076_03425 [AUN59740.1]; C0076_14120 [AUN57350.1]; C0076_00160 [AUN54807.1]; C0076_26740 [AUN59673.1]; C0076_11750 [AUN56911.1]
GH5+CBM35 (1): C0076_21910 [AUN58769.1]
GH8 (2): C0076_26015 [AUN59541.1]; C0076_26055 [AUN59548.1]
GH13 (4): C0076_03435 (TreC) [AUN55399.1]; C0076_17965 [AUN58055.1]; C0076_26325 [AUN59597.1]; C0076_14915 [AUN57497.1]
GH18 (1): C0076_11580 [AUN56879.1]
GH23 (5): C0076_01970 [AUN55133.1]; C0076_04720 [AUN59753.1]; C0076_17340 [AUN57940.1]; C0076_20940 [AUN58591.1]; C0076_23460 [AUN59065.1]
GH23+CBM50+CBM50 (1): C0076_05905 [AUN55843.1]
GH24 (2): C0076_11135 [AUN56793.1]; C0076_12455 [AUN57039.1]
GH31 (2): C0076_26750 [AUN59675.1]; C0076_09430 [AUN56481.1]
GH32 (2): C0076_07570 [AUN56149.1]; C0076_22820 [AUN59911.1]
GH36 (1): C0076_00735 [AUN54914.1]
GH37 (2): C0076_25945 (TreF) [AUN59528.1]; C0076_17330 (TreA) [AUN57938.1]
GH42 (1): C0076_07005 [AUN56044.1]
GH43 (1): C0076_05340 [AUN55742.1]
GH43+CBM91 (2): C0076_23580 [AUN59084.1]; C0076_04040 [AUN55505.1]
GH53 (1): C0076_07000 [AUN56043.1]
GH77 (1): C0076_25510 [AUN59443.1]
GH102 (1): C0076_22400 [AUN58862.1]
GH103 (1): C0076_21730 [AUN58734.1]
GH105 (1): C0076_17800 [AUN58025.1]
GH186 (2): C0076_10565 (MdoG) [AUN56689.1]; C0076_15460 (MdoD) [AUN57598.1]
GHnc (5): C0076_26315 [AUN59595.1]; C0076_02605 [AUN55245.1]; C0076_03880 [AUN55478.1]; C0076_18315 [AUN58116.1]; C0076_10740 [AUN59811.1]
GT1 (1): C0076_18190 [AUN58093.1]
GT2 (12): C0076_02330 (PgaC) [AUN55200.1]; C0076_12280 [AUN57008.1]; C0076_26525 [AUN59634.1]; C0076_10570 [AUN56690.1]; C0076_25820 [AUN59505.1]; C0076_18695 [AUN58185.1]; C0076_18705 [AUN58187.1]; C0076_26025 (BcsA) [AUN59542.1]; C0076_26075 (BcsA) [AUN59552.1]; C0076_26450 [AUN59621.1]; C0076_18715 [AUN58189.1]; C0076_26515 [AUN59632.1]
GT4 (5): C0076_18710 [AUN58188.1]; C0076_18800 [AUN58204.1]; C0076_26510 [AUN59631.1]; C0076_26505 [AUN59630.1]; C0076_18775 [AUN58200.1]
GT4+GT2 (1): C0076_04020 [AUN55502.1]
GT5 (1): C0076_25555 [AUN59452.1]
GT9 (5): C0076_26470 [AUN59625.1]; C0076_26500 (RfaQ) [AUN59629.1]; C0076_11475 [AUN56858.1]; C0076_26490 (fragment) [AUN59939.1]; C0076_26475 [AUN59626.1]
GT19 (1): C0076_05775 [AUN55822.1]
GT20 (1): C0076_17815 [AUN58028.1]
GT26 (1): C0076_01200 [AUN55001.1]
GT28 (1): C0076_05240 (MurG) [AUN55722.1]
GT30 (1): C0076_26520 [AUN59633.1]
GT35 (3): C0076_25515 [AUN59444.1]; C0076_25550 [AUN59451.1]; C0076_10210 [AUN56623.1]
GT51 (4): C0076_24610 [AUN59276.1]; C0076_25415 [AUN59425.1]; C0076_05615 (MrcB) [AUN55791.1]; C0076_20770 [AUN58559.1]
GT56 (1): C0076_01190 [AUN54999.1]
GT73 (1): C0076_26480 [AUN59627.1]
GT83 (1): C0076_25805 [AUN59502.1]
GT111+GT8 (1): C0076_18725 [AUN58191.1]
GT119 (2): C0076_05235 [AUN55721.1]; C0076_08430 [AUN56309.1]
GT120 (1): C0076_01195 [AUN55000.1]
GT121 (2): C0076_26485 [AUN59938.1]; C0076_18805 [AUN58205.1]
PL22 (1): C0076_22845 [AUN58948.1]
CE4 (1): C0076_14625 [AUN57443.1]
CE4+GH153 (1): C0076_02335 (PgaB) [AUN59731.1]
CE8 (1): C0076_09085 [AUN56413.1]
CE9 (1): C0076_08600 [AUN56333.1]
CE11 (1): C0076_05270 (LpxC) [AUN55728.1]
CBM34+GH13 (1): C0076_06550 [AUN55956.1]
CBM41+CBM48+GH13 (1): C0076_05590 [AUN55787.1]
CBM48+GH13 (2): C0076_25565 [AUN59454.1]; C0076_25570 [AUN59455.1]
CBM50 (4): C0076_22080 [AUN58800.1]; C0076_23105 [AUN58995.1]; C0076_14290 [AUN57380.1]; C0076_17710 [AUN58007.1]
CBM50+CBM50 (2): C0076_12665 [AUN57080.1]; C0076_12680 [AUN57082.1]

Together, these records describe Klebsiella pneumoniae LS357.